Polypeptide chain elongation in Achromobacter anxifer

Class: Protein biosynthesis. Proteins placed by automatic annotation (unreviewed entries).

Other members. Genes: efp (LMG26858_04288, A0A6S7E990)
